Organism: Mycolicibacterium peregrinum. Proteins placed by automatic annotation (unreviewed entries).

Sub-pathway: UDP from UMP (UMPK route)
Step 1 of 1: UMP kinase (EC 2.7.4.22). Genes: pyrH (EJD98_08445, A0A1A1Z0P0)
  UMP + ATP = UDP + ADP [RHEA:24400]

Sub-pathway: CTP from UDP
Step 2 of 2: CTP synthase (glutamine hydrolyzing) (EC 6.3.4.2). Genes: pyrG (EJD98_30920, A0A4Z0HGZ5)
  UTP + L-glutamine + ATP + H2O = CTP + L-glutamate + ADP + phosphate + 2 H(+) [RHEA:26426]
  UTP + NH4(+) + ATP = CTP + ADP + phosphate + 2 H(+) [RHEA:16597]
  L-glutamine + H2O = L-glutamate + NH4(+) [RHEA:15889]

Pathway: CTP biosynthesis via de novo pathway (pyrimidine metabolism) in Mycolicibacterium peregrinum.
